Glycerophospholipid metabolism in Methanoculleus sediminis

Class: Membrane lipid metabolism. Proteins placed by automatic annotation (unreviewed entries).

Member: geranylgeranylglycerol-phosphate geranylgeranyltransferase (EC 2.5.1.42). Genes: SZ63_02845 (A0A0H1QZG0)
  sn-3-O-(geranylgeranyl)glycerol 1-phosphate + (2E,6E,10E)-geranylgeranyl diphosphate = 2,3-bis-O-(geranylgeranyl)-sn-glycerol 1-phosphate + diphosphate [RHEA:18109]
Member: sn-glycerol-1-phosphate dehydrogenase (EC 1.1.1.261). Genes: egsA (SZ63_04605, A0A0H1QZI7)
  sn-glycerol 1-phosphate + NADP(+) = dihydroxyacetone phosphate + NADPH + H(+) [RHEA:21416]
  sn-glycerol 1-phosphate + NAD(+) = dihydroxyacetone phosphate + NADH + H(+) [RHEA:21412]
Member: phosphoglycerol geranylgeranyltransferase (EC 2.5.1.41). Genes: SZ63_12240 (A0A0H1QWP2)
  sn-glycerol 1-phosphate + (2E,6E,10E)-geranylgeranyl diphosphate = sn-3-O-(geranylgeranyl)glycerol 1-phosphate + diphosphate [RHEA:23404]
Member: CDP-2,3-bis-(O-geranylgeranyl)-sn-glycerol synthase (EC 2.7.7.67). Genes: carS (SZ63_09775, A0A0H1QXC2)
  2,3-bis-O-(geranylgeranyl)-sn-glycerol 1-phosphate + CTP + H(+) = CDP-2,3-bis-O-(geranylgeranyl)-sn-glycerol + diphosphate [RHEA:25690]
Member: 2,3-bis-O-geranylgeranyl-sn-glycero-phospholipid reductase (EC 1.3.7.11). Genes: SZ63_01560 (A0A0H1R2W5)
  a 2,3-bis-O-phytanyl-sn-glycerol 1-phospholipid + 8 A = a 2,3-bis-O-(geranylgeranyl)-sn-glycerol 1-phospholipid + 8 AH2 [RHEA:64376]
  CDP-2,3-bis-O-(geranylgeranyl)-sn-glycerol + 8 AH2 = CDP-2,3-bis-O-(phytanyl)-sn-glycerol + 8 A [RHEA:84207]
  archaetidylserine + 8 AH2 = 2,3-bis-O-phytanyl-sn-glycero-3-phospho-L-serine + 8 A [RHEA:84215]
  2,3-bis-O-(phytanyl)-sn-glycerol 1-phosphate + 8 oxidized 2[4Fe-4S]-[ferredoxin] = 2,3-bis-O-(geranylgeranyl)-sn-glycerol 1-phosphate + 8 reduced 2[4Fe-4S]-[ferredoxin] + 16 H(+) [RHEA:36159]
  a 2,3-bis-O-phytanyl-sn-glycerol 1-phospholipid + 8 oxidized 2[4Fe-4S]-[ferredoxin] = a 2,3-bis-O-(geranylgeranyl)-sn-glycerol 1-phospholipid + 8 reduced 2[4Fe-4S]-[ferredoxin] + 16 H(+) [RHEA:54324]
